A KEGG organism pathway
Organism: Leucobacter sp. HNU (Prokaryotes > Bacteria > Actinomycetota > Leucobacter)
Projected from a reference pathway through KEGG orthologs, so not all of it need apply to this organism.
Only part of this genome's gene assignments is listed here.

[Reactions]
- Tetrahydrofolate <=> 5,10-Methylenetetrahydrofolate. 5,10-Methylenetetrahydrofolate + Glycine + H2O <=> Tetrahydrofolate + L-Serine (R00945, EC 2.1.2.1). Catalysed by glycine hydroxymethyltransferase: glyA (AB3K78_00980).
- L-Methionine => S-Adenosyl-L-methionine. Orthophosphate + Diphosphate + S-Adenosyl-L-methionine <=> ATP + L-Methionine + H2O (R00177, EC 2.5.1.6). Catalysed by S-adenosylmethionine synthetase: metK (AB3K78_04600).
- 5,10-Methylenetetrahydrofolate <=> Dihydrofolate. dUMP + 5,10-Methylenetetrahydrofolate <=> Dihydrofolate + dTMP (R02101, EC 2.1.1.45). Catalysed by thymidylate synthase: AB3K78_08090.
- Dihydrofolate <=> Tetrahydrofolate. Tetrahydrofolate + NAD+ <=> Dihydrofolate + NADH + H+ (R00936, EC 1.5.1.3). Catalysed by dihydrofolate reductase (trimethoprim resistance protein): dfrA15 (AB3K78_13115).
- Dihydrofolate <=> Tetrahydrofolate. Tetrahydrofolate + NADP+ <=> Dihydrofolate + NADPH + H+ (R00939, EC 1.5.1.3). Catalysed by dihydrofolate reductase (trimethoprim resistance protein): dfrA15.
- 5,10-Methenyltetrahydrofolate => Tetrahydrofolate. 5'-Phosphoribosylglycinamide + 5,10-Methenyltetrahydrofolate + H2O <=> 5'-Phosphoribosyl-N-formylglycinamide + Tetrahydrofolate (R04326, EC 2.1.2.2). Catalysed by phosphoribosylglycinamide formyltransferase 1: purN (AB3K78_10290).
- 10-Formyltetrahydrofolate => Tetrahydrofolate. 10-Formyltetrahydrofolate + H2O <=> Formate + Tetrahydrofolate (R00944, EC 3.5.1.10). Catalysed by formyltetrahydrofolate deformylase: purU (AB3K78_00965).
- 10-Formyltetrahydrofolate <=> Tetrahydrofolate. 10-Formyltetrahydrofolate + 5'-Phosphoribosylglycinamide <=> Tetrahydrofolate + 5'-Phosphoribosyl-N-formylglycinamide (R04325, EC 2.1.2.2). Catalysed by phosphoribosylglycinamide formyltransferase 1: purN.
- 10-Formyltetrahydrofolate <=> Tetrahydrofolate. 10-Formyltetrahydrofolate + 1-(5'-Phosphoribosyl)-5-amino-4-imidazolecarboxamide <=> Tetrahydrofolate + 1-(5'-Phosphoribosyl)-5-formamido-4-imidazolecarboxamide (R04560, EC 2.1.2.3). Catalysed by phosphoribosylaminoimidazolecarboxamide formyltransferase / IMP cyclohydrolase: purH (AB3K78_10285).
- Folate => Tetrahydrofolate. Tetrahydrofolate + 2 NAD+ <=> Folate + 2 NADH + 2 H+ (R00937, EC 1.5.1.3). Catalysed by dihydrofolate reductase (trimethoprim resistance protein): dfrA15.
- Folate => Tetrahydrofolate. Tetrahydrofolate + 2 NADP+ <=> Folate + 2 NADPH + 2 H+ (R00940, EC 1.5.1.3). Catalysed by dihydrofolate reductase (trimethoprim resistance protein): dfrA15.
- Folate <=> Dihydrofolate. Dihydrofolate + NAD+ <=> Folate + NADH + H+ (R02235, EC 1.5.1.3). Catalysed by dihydrofolate reductase (trimethoprim resistance protein): dfrA15.
- Folate <=> Dihydrofolate. Dihydrofolate + NADP+ <=> Folate + NADPH + H+ (R02236, EC 1.5.1.3). Catalysed by dihydrofolate reductase (trimethoprim resistance protein): dfrA15.

[Other genes on the map]
- lpdA (AB3K78_05410): dihydrolipoyl dehydrogenase [K00382; EC 1.8.1.4]
- gcvH (AB3K78_02205): glycine cleavage system H protein [K02437]

This pathway is One carbon pool by folate - Leucobacter sp. HNU.
KEGG pathway leuc00670
Class: Metabolism > Metabolism of cofactors and vitamins
